# Glyoxylate and dicarboxylate metabolism - Kwoniella pini
KEGG pathway kpin00630
Organism: Kwoniella pini (Eukaryotes > Fungi > Basidiomycetes > Tremellomycetes)
Derived from the reference map by orthology, which does not show that the pathway is active here.
Class: Metabolism > Carbohydrate metabolism

[Glyoxylate cycle (module M00012, complete in this genome)]
Step 1: Acetyl-CoA + Oxaloacetate <=> Citrate. Citrate + CoA <=> Acetyl-CoA + H2O + Oxaloacetate (R00351, EC 2.3.3.1). Catalysed by citrate synthase: I206_104350 (30172441).
Step 2: Citrate <=> cis-Aconitate. Citrate <=> cis-Aconitate + H2O (R01325, EC 4.2.1.3). Catalysed by aconitate hydratase: I206_104768 (30170675).
Step 3: cis-Aconitate <=> Isocitrate. Isocitrate <=> cis-Aconitate + H2O (R01900, EC 4.2.1.3). Catalysed by aconitate hydratase: I206_104768.
Step 4: Isocitrate => Glyoxylate. Isocitrate <=> Succinate + Glyoxylate (R00479, EC 4.1.3.1). Catalysed by isocitrate/methylisocitrate lyase: I206_101060 (30168635), I206_103343 (30170020), I206_101327 (30175074).
Step 5: Acetyl-CoA + Glyoxylate <=> (S)-Malate. (S)-Malate + CoA <=> Acetyl-CoA + H2O + Glyoxylate (R00472, EC 2.3.3.9). Catalysed by malate synthase: I206_101269 (30168422).
Step 6: (S)-Malate <=> Oxaloacetate. (S)-Malate + NAD+ <=> Oxaloacetate + NADH + H+ (R00342, EC 1.1.1.37). Catalysed by malate dehydrogenase: I206_107630 (30174332), I206_107690 (30174393).

[Photorespiration (module M00532, partly present)]
Step 1: D-Ribulose 1,5-bisphosphate => 2-Phosphoglycolate + 3-Phospho-D-glycerate. Reaction R03140. No gene is listed for this step.
Step 2: 2-Phosphoglycolate => Glycolate. Reaction R01334. No gene is listed for this step.
Step 3: Glycolate + Oxygen <=> Glyoxylate + Hydrogen peroxide (R00475, EC 1.1.3.15). Catalysed by (S)-2-hydroxy-acid oxidase: I206_107854 (30174554).
Step 4: Hydrogen peroxide => Oxygen. 2 Hydrogen peroxide <=> Oxygen + 2 H2O (R00009, EC 1.11.1.6). Catalysed by catalase: I206_103053 (30170312), I206_102768 (30171492).
Step 5: From the product of step 3: Glyoxylate + L-Glutamate => 2-Oxoglutarate + Glycine. Glycine + 2-Oxoglutarate <=> Glyoxylate + L-Glutamate (R00372, EC 2.6.1.44). Catalysed by alanine-glyoxylate transaminase / serine-glyoxylate transaminase / serine-pyruvate transaminase: I206_103861 (30176183).
Alternative to step 5: Glyoxylate => Glycine. L-Alanine + Glyoxylate <=> Pyruvate + Glycine (R00369, EC 2.6.1.44). Catalysed by alanine-glyoxylate transaminase / serine-glyoxylate transaminase / serine-pyruvate transaminase: I206_103861.
Step 6: Glycine => L-Serine. 5,10-Methylenetetrahydrofolate + Glycine + H2O <=> Tetrahydrofolate + L-Serine (R00945, EC 2.1.2.1). Catalysed by glycine hydroxymethyltransferase: I206_101842 (30175437).
Step 7: L-Serine + Glyoxylate <=> Hydroxypyruvate + Glycine (R00588, EC 2.6.1.45). Catalysed by alanine-glyoxylate transaminase / serine-glyoxylate transaminase / serine-pyruvate transaminase: I206_103861.
Step 8: Hydroxypyruvate => D-Glycerate. D-Glycerate + NAD+ <=> Hydroxypyruvate + NADH + H+ (R01388, EC 1.1.1.26, 1.1.1.81). Catalysed by glyoxylate reductase: I206_106773 (30175708), I206_106615 (30175863); glyoxylate/hydroxypyruvate reductase: I206_100403 (30169291). Alternatively: D-Glycerate + NADP+ <=> Hydroxypyruvate + NADPH + H+ (R01392, EC 1.1.1.79, 1.1.1.81). Catalysed by glyoxylate/hydroxypyruvate reductase: I206_100403.
Step 9: D-Glycerate => 3-Phospho-D-glycerate. Reaction R01514. No gene is listed for this step.
Step 10: From the product of step 7: Glycine => Ammonia. Glycine + Tetrahydrofolate + NAD+ <=> 5,10-Methylenetetrahydrofolate + Ammonia + CO2 + NADH + H+ (R01221, EC 1.4.1.27). Catalysed by glycine cleavage system P protein (glycine dehydrogenase): I206_102638 (30171360); dihydrolipoyl dehydrogenase: I206_101606 (30174793); glycine cleavage system T protein (aminomethyltransferase): I206_100476 (30169221); glycine cleavage system H protein: I206_105020 (30170928).

[Further reactions]
Acetyl-CoA => Acetoacetyl-CoA. 2 Acetyl-CoA <=> CoA + Acetoacetyl-CoA (R00238, EC 2.3.1.9). Catalysed by acetyl-CoA C-acetyltransferase: I206_102388 (30171104).
Formate <=> CO2. Formate + NAD+ <=> H+ + CO2 + NADH (R00519, EC 1.17.1.9). Catalysed by formate dehydrogenase: I206_100350 (30169344).
Glycolate <=> Glyoxylate. Glycolate + NADP+ <=> Glyoxylate + NADPH + H+ (R00465, EC 1.1.1.79). Catalysed by glyoxylate/hydroxypyruvate reductase: I206_100403.
Glycolate <=> Glyoxylate. Glycolate + NAD+ <=> Glyoxylate + NADH + H+ (R00717, EC 1.1.1.26). Catalysed by glyoxylate reductase: I206_106773, I206_106615.
L-Glutamate => L-Glutamine. ATP + L-Glutamate + Ammonia <=> ADP + Orthophosphate + L-Glutamine (R00253, EC 6.3.1.2). Catalysed by glutamine synthetase: I206_101176 (30168518), I206_106421 (30175594).
Acetate => Acetyl-CoA. ATP + Acetate + CoA <=> AMP + Diphosphate + Acetyl-CoA (R00235, EC 6.2.1.1). Catalysed by acetyl-CoA synthetase: I206_106350 (30175521).
N-Formylderivatives => Formate. Formamide + H2O <=> Formate + Ammonia (R00524, EC 3.5.1.49). Catalysed by formamidase: I206_101724 (30174678).

[Modules complete in this genome]
Glyoxylate cycle (M00012)
Glycine cleavage system (M00621)
